Purine metabolism in Tessaracoccus oleiagri CGMCC 1 9159
Subsystem of EMBL GEMs Tessaracoccus oleiagri CGMCC 1 9159, a genome-scale metabolic model of Tessaracoccus oleiagri CGMCC 1 9159. It holds 3 reactions and 2 genes.
The model file names no subsystems; reactions are grouped by the subsystem or pathway that their identifiers have in BiGG, VMH, KEGG or MetaCyc, so a group may be only a fragment of its pathway.

1. Allantoin transport in via proton symport (ALLTNt2r)
   Allantoin [extracellular space] + H+ [extracellular space] <=> Allantoin [cytosol] + H+ [cytosol]

2. Gnnuc (GNNUC), EC 3.2.2.8
   Guanosine + H2O => Guanine + D-Ribose  (cytosol)
   Genes: WP_093248468.1

3. Nucleoside diphosphate kinase  ATPIDP (NDPK9), EC 2.7.4.6
   ATP + IDP => ADP + ITP  (cytosol)
   Genes: WP_093249781.1

Genes: WP_093248468.1, WP_093249781.1